A KEGG organism pathway
Organism: Pseudomonas parafulva (Prokaryotes > Bacteria > other Gammaproteobacteria > Pseudomonas)
The steps and any description are KEGG's general ones. This genome's genes are matched to them by orthology.

## Reactions
- L-Tyrosine <=> 3-(4-Hydroxyphenyl)pyruvate. L-Tyrosine + 2-Oxoglutarate <=> 3-(4-Hydroxyphenyl)pyruvate + L-Glutamate (R00734, EC 2.6.1.57, 2.6.1.9). Catalysed by histidinol-phosphate aminotransferase: NJ69_04535, NJ69_01445; aromatic-amino-acid transaminase: NJ69_03810, NJ69_07350.
- Prephenate => 3-(4-Hydroxyphenyl)pyruvate. Prephenate + NAD+ <=> 3-(4-Hydroxyphenyl)pyruvate + CO2 + NADH + H+ (R01728, EC 1.3.1.12). Catalysed by cyclohexadieny/prephenate dehydrogenase / 3-phosphoshikimate 1-carboxyvinyltransferase: NJ69_11765.

The pathway described above: Novobiocin biosynthesis - Pseudomonas parafulva
KEGG pathway ppv00401
Class: Metabolism > Biosynthesis of other secondary metabolites
